Organism: Miscanthus sinensis
Source: MapMan bin assignment (PLAZA 5.0)

Genes assigned to this bin (2):
- Misin01G376600
- Misin02G372000

MapMan bin: Cell cycle organisation > mitosis and meiosis > metaphase to anaphase transition > Anaphase-Promoting Complex/Cyclosome (APC/C)-dependent ubiquitination > APC/C E3 ubiquitin protein ligase complex > catalytic core subcomplex > component APC11
Identifier: 13.3.3.1.1.3.3
Parent bin: Cell cycle organisation > mitosis and meiosis > metaphase to anaphase transition > Anaphase-Promoting Complex/Cyclosome (APC/C)-dependent ubiquitination > APC/C E3 ubiquitin protein ligase complex > catalytic core subcomplex
